Lipoprotein biosynthesis (signal peptide cleavage) in Mangrovimonas yunxiaonensis

Class: Protein modification. Proteins placed by automatic annotation (unreviewed entries).

Other members. Genes: lspA (IA57_06250, A0A084TL40), lspA (IA57_02750, A0A084TM76)
